AGORA2 Citrobacter sp KTE151: Pentose and glucuronate interconversions
Organism: Citrobacter sp KTE151
17 reactions and 19 genes.

1. arabinose-5-phosphate isomerase (A5PISO), EC 5.3.1.13
   D-ribulose 5-phosphate(2-) <-> D-Arabinose 5-phosphate  (cytosol)
   Genes: WC7_RS04745 or WC7_RS21085
   MetaNetX MNXR300

2. altronate hydrolase (ALTRH), EC 4.2.1.7
   D-Altronate -> 2-Dehydro-3-deoxy-D-gluconate + H2O  (cytosol)
   Genes: WC7_RS05215
   MetaNetX MNXR686

3. 2-dehydro-3-deoxygluconokinase (DDGLK), EC 2.7.1.178, 2.7.1.45
   2-Dehydro-3-deoxy-D-gluconate + ATP -> 2-Dehydro-3-deoxy-D-gluconate 6-phosphate + ADP + H+  (cytosol)
   Genes: WC7_RS03265

4. L-arabinose isomerase (ARAI), EC 5.3.1.4
   L-arabinose <-> L-Ribulose  (cytosol)
   Genes: WC7_RS21875
   MetaNetX MNXR5440

5. glucuronate isomerase (D-glucuronate) (GUI1), EC 5.3.1.12
   D-glucuronate <-> D-Fructuronate  (cytosol)
   Genes: WC7_RS05210
   MetaNetX MNXR2849

6. Mannonate oxidoreductase (MANAO), EC 1.1.1.57
   D-Mannonate + NAD+ <-> D-Fructuronate + H+ + NADH  (cytosol)
   Genes: WC7_RS22550 or WC7_RS14170
   MetaNetX MNXR3421

7. glucuronate isomerase (D-galacturonate) (GUI2), EC 5.3.1.12
   D-Galacturonate <-> D-Tagaturonate  (cytosol)
   Genes: WC7_RS05210
   MetaNetX MNXR84894

8. tagaturonate reductase (TAGURr), EC 1.1.1.58
   D-Altronate + NAD+ <-> H+ + NADH + D-Tagaturonate  (cytosol)
   Genes: WC7_RS22400 or WC7_RS14055
   MetaNetX MNXR4977

9. 3-keto-L-gulonate 6-phosphate decarboxylase (KG6PDC), EC 4.1.1.85
   3-keto-L-gulonate-6-phosphate + H+ -> CO2 + L-Xylulose 5-phosphate  (cytosol)
   Genes: WC7_RS23250
   MetaNetX MNXR3177

10. L-ribulose-5-phosphate 3-epimerase (RB5PE), EC 5.1.3.22, 5.-.-.-
   L-Ribulose 5-phosphate <-> L-Xylulose 5-phosphate  (cytosol)
   Genes: WC7_RS23245
   MetaNetX MNXR5347

11. Lacaldehyde reductase (R-propane-1,2-diol forming), NADPH (LCARRy), EC 1.1.1.21
   H+ + (R)-lactaldehyde + NADPH <-> (R)-propane-1,2-diol + NADP+  (cytosol)
   Genes: WC7_RS11465
   MetaNetX MNXR15079

12. D-mannonate hydrolyase (MNNH), EC 4.2.1.8
   D-Mannonate -> 2-Dehydro-3-deoxy-D-gluconate + H2O  (cytosol)
   Genes: WC7_RS22555 or WC7_RS10395
   MetaNetX MNXR3617

13. L-ribulose-phosphate 4-epimerase (RBP4E), EC 5.1.3.4
   L-Ribulose 5-phosphate <-> D-xylulose 5-phosphate(2-)  (cytosol)
   Genes: WC7_RS21880
   MetaNetX MNXR4588

14. Rhamnulokinase (RMK2), EC 2.7.1.5
   ATP + L-xylulose <-> ADP + H+ + L-Xylulose 1-phosphate  (cytosol)
   Genes: WC7_RS01375
   MetaNetX MNXR73818

15. xylose isomerase (XYLI1), EC 5.3.1.5
   aldehydo-D-xylose <-> D-xylulose  (cytosol)
   Genes: WC7_RS03080
   MetaNetX MNXR93714

16. 3-Dehydro-L-gulonate:NAD+ 2-oxidoreductase (3DGUR), EC 1.1.1.130
   3-dehydro-L-gulonate + NADP+ <-> (4R,5S)-4,5,6-trihydroxy-2,3-dioxohexanoate + H+ + NADPH  (cytosol)
   Genes: WC7_RS03030
   MetaNetX MNXR5409

17. 2,3 dioxo-L-gulonate reductase (DOGULNR), EC 1.1.1.-
   (4R,5S)-4,5,6-trihydroxy-2,3-dioxohexanoate + H+ + NADH -> 3-dehydro-L-gulonate + NAD+  (cytosol)
   Genes: WC7_RS03030
   MetaNetX MNXR1722

Genes: WC7_RS03030, WC7_RS04745, WC7_RS21085, WC7_RS05215, WC7_RS21875, WC7_RS03265, WC7_RS05210, WC7_RS23250, WC7_RS11465, WC7_RS22550, WC7_RS14170, WC7_RS22555, WC7_RS10395, WC7_RS23245, WC7_RS21880, WC7_RS01375, WC7_RS22400, WC7_RS14055, WC7_RS03080